# Benzoate degradation - Faecalibacter bovis
KEGG pathway fbo00362
Organism: Faecalibacter bovis (Prokaryotes > Bacteria > Bacteroidota > Faecalibacter)
Derived from the reference map by orthology, which does not show that the pathway is active here.
Class: Metabolism > Xenobiotics biodegradation and metabolism

Reactions:
  3-Oxoadipyl-CoA => Succinyl-CoA + Acetyl-CoA. Succinyl-CoA + Acetyl-CoA <=> CoA + 3-Oxoadipyl-CoA (R00829, EC 2.3.1.16, 2.3.1.174). Catalysed by acetyl-CoA acyltransferase: J9309_07820; 3-oxoadipyl-CoA thiolase: pcaF (J9309_12020).
  3-Hydroxypimeloyl-CoA => 3-Oxopimeloyl-CoA. 3-Hydroxypimeloyl-CoA + NAD+ <=> 3-Oxopimeloyl-CoA + NADH + H+ (R05305, EC 1.1.1.35). Catalysed by 3-hydroxyacyl-CoA dehydrogenase / enoyl-CoA hydratase / 3-hydroxybutyryl-CoA epimerase: J9309_08845; 3-hydroxyacyl-CoA dehydrogenase: J9309_07810.
  3-Oxopimeloyl-CoA => Glutaryl-CoA. 3-Oxopimeloyl-CoA + CoA <=> Glutaryl-CoA + Acetyl-CoA (R05586, EC 2.3.1.16). Catalysed by acetyl-CoA acyltransferase: J9309_07820.
  Glutaryl-CoA => Crotonoyl-CoA. Glutaryl-CoA + Electron-transferring flavoprotein <=> Crotonoyl-CoA + Reduced electron-transferring flavoprotein + CO2 (R02488, EC 1.3.8.6). Catalysed by glutaryl-CoA dehydrogenase: J9309_13240.
  Crotonoyl-CoA => (S)-3-Hydroxybutanoyl-CoA. (S)-3-Hydroxybutanoyl-CoA <=> Crotonoyl-CoA + H2O (R03026, EC 4.2.1.17). Catalysed by 3-hydroxyacyl-CoA dehydrogenase / enoyl-CoA hydratase / 3-hydroxybutyryl-CoA epimerase: J9309_08845.
  (S)-3-Hydroxybutanoyl-CoA => Acetoacetyl-CoA. (S)-3-Hydroxybutanoyl-CoA + NADP+ <=> Acetoacetyl-CoA + NADPH + H+ (R01976, EC 1.1.1.157). Catalysed by 3-hydroxybutyryl-CoA dehydrogenase: J9309_03055, J9309_12030.
  Acetoacetyl-CoA => Acetyl-CoA. 2 Acetyl-CoA <=> CoA + Acetoacetyl-CoA (R00238, EC 2.3.1.16, 2.3.1.9). Catalysed by acetyl-CoA C-acetyltransferase: J9309_00500, J9309_08840; acetyl-CoA acyltransferase: J9309_07820.
